Pathway: Histidine metabolism - Quercus suber (cork oak)
KEGG pathway qsu00340
Organism: Quercus suber (cork oak) (Eukaryotes > Plants > Eudicots > Beech family)
Genes are placed on KEGG's reference pathway by orthology. The organism may not use every step.
Class: Metabolism > Amino acid metabolism

Histidine biosynthesis, PRPP => histidine (module M00026, complete in this genome):
Step 1: 5-Phospho-alpha-D-ribose 1-diphosphate <=> 1-(5-Phospho-D-ribosyl)-ATP. 1-(5-Phospho-D-ribosyl)-ATP + Diphosphate <=> ATP + 5-Phospho-alpha-D-ribose 1-diphosphate (R01071, EC 2.4.2.17). Catalysed by ATP phosphoribosyltransferase: 112007547, 112006552, 112006554, 112006557, 112027005.
Step 2: 1-(5-Phospho-D-ribosyl)-ATP => Phosphoribosyl-AMP. 1-(5-Phospho-D-ribosyl)-ATP + H2O <=> Phosphoribosyl-AMP + Diphosphate (R04035, EC 3.6.1.31). Catalysed by phosphoribosyl-AMP cyclohydrolase / phosphoribosyl-ATP pyrophosphohydrolase: 111992172, 111990777, 112036579.
Step 3: Phosphoribosyl-AMP => 5-(5-Phospho-D-ribosylaminoformimino)-1-(5-phosphoribosyl)-imidazole-4-carboxamide. Phosphoribosyl-AMP + H2O <=> 5-(5-Phospho-D-ribosylaminoformimino)-1-(5-phosphoribosyl)-imidazole-4-carboxamide (R04037, EC 3.5.4.19). Catalysed by phosphoribosyl-AMP cyclohydrolase / phosphoribosyl-ATP pyrophosphohydrolase: 111992172, 111990777, 112036579.
Step 4: 5-(5-Phospho-D-ribosylaminoformimino)-1-(5-phosphoribosyl)-imidazole-4-carboxamide <=> N-(5'-Phospho-D-1'-ribulosylformimino)-5-amino-1-(5''-phospho-D-ribosyl)-4-imidazolecarboxamide (R04640, EC 5.3.1.16). Catalysed by phosphoribosylformimino-5-aminoimidazole carboxamide ribotide isomerase: 112006447, 112015746.
Step 5: N-(5'-Phospho-D-1'-ribulosylformimino)-5-amino-1-(5''-phospho-D-ribosyl)-4-imidazolecarboxamide => D-erythro-1-(Imidazol-4-yl)glycerol 3-phosphate. N-(5'-Phospho-D-1'-ribulosylformimino)-5-amino-1-(5''-phospho-D-ribosyl)-4-imidazolecarboxamide + L-Glutamine <=> D-erythro-1-(Imidazol-4-yl)glycerol 3-phosphate + 1-(5'-Phosphoribosyl)-5-amino-4-imidazolecarboxamide + L-Glutamate (R04558, EC 4.3.2.10). Catalysed by imidazole glycerol-phosphate synthase: 111998074.
Step 6: D-erythro-1-(Imidazol-4-yl)glycerol 3-phosphate => 3-(Imidazol-4-yl)-2-oxopropyl phosphate. D-erythro-1-(Imidazol-4-yl)glycerol 3-phosphate <=> 3-(Imidazol-4-yl)-2-oxopropyl phosphate + H2O (R03457, EC 4.2.1.19). Catalysed by imidazoleglycerol-phosphate dehydratase: 112017867.
Step 7: 3-(Imidazol-4-yl)-2-oxopropyl phosphate <=> L-Histidinol phosphate. L-Histidinol phosphate + 2-Oxoglutarate <=> 3-(Imidazol-4-yl)-2-oxopropyl phosphate + L-Glutamate (R03243, EC 2.6.1.9). Catalysed by histidinol-phosphate aminotransferase: 111988574, 111984644.
Step 8: L-Histidinol phosphate => L-Histidinol. L-Histidinol phosphate + H2O <=> L-Histidinol + Orthophosphate (R03013, EC 3.1.3.15). Catalysed by inositol-phosphate phosphatase / L-galactose 1-phosphate phosphatase / histidinol-phosphatase: 112020757.
Step 9: L-Histidinol => L-Histidinal. L-Histidinol + NAD+ <=> L-Histidinal + NADH + H+ (R03012, EC 1.1.1.23). Catalysed by histidinol dehydrogenase: 112013407.
Step 10: L-Histidinal => L-Histidine. L-Histidinal + H2O + NAD+ <=> L-Histidine + NADH + H+ (R01163, EC 1.1.1.23). Catalysed by histidinol dehydrogenase: 112013407.

Further reactions:
  Imidazole-4-acetaldehyde => Imidazole-4-acetate. Imidazole-4-acetaldehyde + NAD+ + H2O <=> Imidazole-4-acetate + NADH + H+ (R04065, EC 1.2.1.3). Catalysed by aldehyde dehydrogenase (NAD+): 112001970, 112020173, 112010329, 112010330, 112010331, 112010332, 111992689, 112015198, 112015204, 112015217, 112029378, 112019927, 112035691, 112039267; aldehyde dehydrogenase family 7 member A1: 111996661.
  Carnosine => beta-Alanyl-N(pi)-methyl-L-histidine. S-Adenosyl-L-methionine + Carnosine <=> S-Adenosyl-L-homocysteine + beta-Alanyl-N(pi)-methyl-L-histidine (R02144, EC 2.1.1.22). Catalysed by carnosine N-methyltransferase: 112030213.

Modules complete in this genome:
  Histidine biosynthesis, PRPP => histidine (M00026)
